Organism: Thiospirillum jenense. Proteins placed by automatic annotation (unreviewed entries).

Sub-pathway: 2-amino-4-hydroxy-6-hydroxymethyl-7,8-dihydropteridine diphosphate from 7,8-dihydroneopterin triphosphate
Step 3 of 4: dihydroneopterin aldolase (EC 4.1.2.25); 7,8-dihydroneopterin epimerase (EC 5.1.99.8). Genes: folB (HUK38_13905, A0A839HLI5)
  7,8-dihydroneopterin = 6-hydroxymethyl-7,8-dihydropterin + glycolaldehyde [RHEA:10540]
  7,8-dihydroneopterin = 7,8-dihydromonapterin [RHEA:45328]

Sub-pathway: 7,8-dihydrofolate from 2-amino-4-hydroxy-6-hydroxymethyl-7,8-dihydropteridine diphosphate and 4-aminobenzoate
Step 1 of 2: dihydropteroate synthase (EC 2.5.1.15). Genes: folP (HUK38_01240, A0A839H3H9)
  (7,8-dihydropterin-6-yl)methyl diphosphate + 4-aminobenzoate = 7,8-dihydropteroate + diphosphate [RHEA:19949]
Step 2 of 2: tetrahydrofolate synthase (EC 6.3.2.17); dihydrofolate synthase (EC 6.3.2.12). Genes: folC (HUK38_13260, A0A839HFG9)
  (6S)-5,6,7,8-tetrahydrofolyl-(gamma-L-Glu)(n) + L-glutamate + ATP = (6S)-5,6,7,8-tetrahydrofolyl-(gamma-L-Glu)(n+1) + ADP + phosphate + H(+) [RHEA:10580]
  7,8-dihydropteroate + L-glutamate + ATP = 7,8-dihydrofolate + ADP + phosphate + H(+) [RHEA:23584]
  10-formyltetrahydrofolyl-(gamma-L-Glu)(n) + L-glutamate + ATP = 10-formyltetrahydrofolyl-(gamma-L-Glu)(n+1) + ADP + phosphate + H(+) [RHEA:51904]
  (6R)-5,10-methylenetetrahydrofolyl-(gamma-L-Glu)(n) + L-glutamate + ATP = (6R)-5,10-methylenetetrahydrofolyl-(gamma-L-Glu)(n+1) + ADP + phosphate + H(+) [RHEA:51912]

Sub-pathway: 5,6,7,8-tetrahydrofolate from 7,8-dihydrofolate
Step 1 of 1: dihydrofolate reductase (EC 1.5.1.3). Genes: HUK38_13565 (A0A839HQ25)
  (6S)-5,6,7,8-tetrahydrofolate + NADP(+) = 7,8-dihydrofolate + NADPH + H(+) [RHEA:15009]

Not placed at a step:
Other members. Genes: folK (HUK38_02400, A0A839HDI5), folK (HUK38_13465, A0A839HPZ1)

Pathway: tetrahydrofolate biosynthesis (cofactor biosynthesis) in Thiospirillum jenense.
